Pathway: Streptomycin biosynthesis - Spirosoma montaniterrae
KEGG pathway smon00521
Organism: Spirosoma montaniterrae (Prokaryotes > Bacteria > Bacteroidota > Spirosoma)
Genes are placed on KEGG's reference pathway by orthology. The organism may not use every step.
Class: Metabolism > Biosynthesis of other secondary metabolites

Streptomycin is an aminocyclitol-aminoglycoside antibiotic produced by Streptomyces griseus. Streptomycin consists of aminocyclitol (streptidine), 6-deoxyhexose (streptose), and N-methyl-L-glucosamine moieties, which are formed by independent biosynthetic pathways. All of the moieties are derived from D-glucose. The streptidine moiety is synthesized via myo-inositol, which is then oxidized at C-1 and transaminated to give scyllo-inosamine. After phosphorylation, the compound is transamidinated by arginine. The same procedure is repeated at the C-3 position. The streptose moiety is made from D-glucose via a dTDP-glucose pathway. The exact biosynthetic route for the N-methyl-L-glucosamine moiety is unknown, though the biosynthetic gene cluster have been proposed.

dTDP-L-Rha biosynthesis, Glc-1P => dTDP-L-Rha (module M00793, complete in this genome):
1) D-Glucose 1-phosphate => dTDP-glucose. dTTP + D-Glucose 1-phosphate <=> Diphosphate + dTDP-glucose (R02328, EC 2.7.7.24). Catalysed by glucose-1-phosphate thymidylyltransferase: AWR27_22375.
2) dTDP-glucose => dTDP-4-oxo-6-deoxy-D-glucose. dTDP-glucose <=> dTDP-4-oxo-6-deoxy-D-glucose + H2O (R06513, EC 4.2.1.46). Catalysed by dTDP-glucose 4,6-dehydratase: AWR27_03510, AWR27_22370.
3) dTDP-4-oxo-6-deoxy-D-glucose <=> dTDP-4-dehydro-beta-L-rhamnose (R06514, EC 5.1.3.13). Catalysed by dTDP-4-dehydrorhamnose 3,5-epimerase: AWR27_10405.
4) dTDP-4-dehydro-beta-L-rhamnose => dTDP-L-rhamnose. dTDP-L-rhamnose + NADP+ <=> dTDP-4-dehydro-beta-L-rhamnose + NADPH + H+ (R02777, EC 1.1.1.133). Catalysed by dTDP-4-dehydrorhamnose reductase: AWR27_18475.

Further reactions:
  D-Glucose 1-phosphate <=> D-Glucose 6-phosphate (R08639, EC 5.4.2.2). Catalysed by phosphoglucomutase: AWR27_09595.
  1D-myo-Inositol 3-phosphate => myo-Inositol. 1D-myo-Inositol 3-phosphate + H2O <=> myo-Inositol + Orthophosphate (R01187, EC 3.1.3.25). Catalysed by myo-inositol-1(or 4)-monophosphatase: AWR27_06755.
  myo-Inositol => 2,4,6/3,5-Pentahydroxycyclohexanone. myo-Inositol + NAD+ <=> 2,4,6/3,5-Pentahydroxycyclohexanone + NADH + H+ (R01183, EC 1.1.1.18). Catalysed by myo-inositol 2-dehydrogenase / D-chiro-inositol 1-dehydrogenase: AWR27_19230.
  D-Glucose => D-Glucose 6-phosphate. ATP + D-Glucose <=> ADP + D-Glucose 6-phosphate (R00299, EC 2.7.1.2). Catalysed by glucokinase: AWR27_10095, AWR27_19120, AWR27_19190.

Modules complete in this genome:
  dTDP-L-Rha biosynthesis, Glc-1P => dTDP-L-Rha (M00793)
